# External stimuli response > symbiont > symbiosis signalling pathway > transcription factor (NIN)

Organism: Erigeron canadensis
Source: MapMan bin assignment (PLAZA 5.0)

Genes assigned to this bin (9):
ECA232G2848, ECA233G2250, ECA233G3956, ECA233G4315, ECA234G1462, ECA238G2514, ECA240G2362, ECA246G2483, ECA246G3978

Identifier: 26.10.1.8
Parent bin: External stimuli response > symbiont > symbiosis signalling pathway
